Glycogen biosynthesis in Desulfotignum phosphitoxidans DSM 13687

Class: Glycan biosynthesis. Proteins placed by automatic annotation (unreviewed entries).

Other members. Genes: glgB1 (Dpo_2c00650, S0G6I0)
